Selenocompound metabolism - Anaerocellum danielii
KEGG pathway cdan00450
Organism: Anaerocellum danielii (Prokaryotes > Bacteria > other Bacillota > Anaerocellum)
Projected from a reference pathway through KEGG orthologs, so not all of it need apply to this organism.
Class: Metabolism > Metabolism of other amino acids

Reactions
  Selenate => Adenylyl selenate. ATP + Selenate <=> Diphosphate + Adenylyl selenate (R04929, EC 2.7.7.4). Catalysed by sulfate adenylyltransferase subunit 1: SOJ16_001144; sulfate adenylyltransferase subunit 2: cysD (SOJ16_001143).
  Selenohomocysteine => L-Selenomethionine. Selenohomocysteine + 5-Methyltetrahydropteroyltri-L-glutamate <=> L-Selenomethionine + Tetrahydropteroyltri-L-glutamate (R09365, EC 2.1.1.13, 2.1.1.14). Catalysed by 5-methyltetrahydrofolate--homocysteine methyltransferase: SOJ16_000736; 5-methyltetrahydropteroyltriglutamate--homocysteine methyltransferase: metE (SOJ16_002537); methionine synthase / methylenetetrahydrofolate reductase (NADH): SOJ16_000301.
  L-Selenomethionine => Selenomethionyl-tRNA(Met). ATP + L-Selenomethionine + tRNA(Met) <=> AMP + Diphosphate + Selenomethionyl-tRNA(Met) (R04773, EC 6.1.1.10). Catalysed by methionyl-tRNA synthetase: metG (SOJ16_000283).
  Selenite => Hydrogen selenide. Hydrogen selenide + 3 NADP+ + 3 H2O <=> Selenite + 3 NADPH + 5 H+ (R03596, EC 1.8.1.9). Catalysed by thioredoxin reductase (NADPH): SOJ16_002619.
  Methylselenic acid => Methaneselenol. 2 NADPH + 2 H+ + Methylselenic acid <=> 2 NADP+ + 2 H2O + Methaneselenol (R09372, EC 1.8.1.9). Catalysed by thioredoxin reductase (NADPH): SOJ16_002619.
